Glutathione metabolism in Henningerozyma blattae CBS 6284

Class: Sulfur metabolism. Proteins placed by automatic annotation (unreviewed entries).

Member: glutathione gamma-glutamate hydrolase (EC 3.4.19.13); gamma-glutamyltransferase (EC 2.3.2.2). Genes: TBLA0A09830 (TBLA_0A09830, I2GXB4)
  glutathione + H2O = L-cysteinylglycine + L-glutamate [RHEA:28807]
  an N-terminal (5-L-glutamyl)-[peptide] + an alpha-amino acid = 5-L-glutamyl amino acid + an N-terminal L-alpha-aminoacyl-[peptide] [RHEA:23904]
  an S-substituted glutathione + H2O = an S-substituted L-cysteinylglycine + L-glutamate [RHEA:59468]
